A KEGG organism pathway
Organism: Pseudomonas alloputida (Prokaryotes > Bacteria > other Gammaproteobacteria > Pseudomonas)
The steps and any description are KEGG's general ones. This genome's genes are matched to them by orthology.

Interactions and regulation (reference wiring, genes placed by orthology)
- LU682_024640 [MMAB] activates Cob(II)alamin by binding.

Genes
- LU682_024640: cob(I)yrinic acid a,c-diamide adenosyltransferase [K00798; EC 2.5.1.17]
- metH (LU682_019105): methionine synthase [K00548; EC 2.1.1.13]

Name of this pathway: Cobalamin transport and metabolism - Pseudomonas alloputida
KEGG pathway pald04980
Class: Organismal Systems > Digestive system
